Pathway: RNA degradation - Carnobacterium sp. 17-4
KEGG pathway crn03018
Organism: Carnobacterium sp. 17-4 (Prokaryotes > Bacteria > Bacilli > Carnobacterium)
The steps and any description are KEGG's general ones. This genome's genes are matched to them by orthology.
Class: Genetic Information Processing > Folding, sorting and degradation

Genes
pfkA (CAR_c10100): 6-phosphofructokinase [K00850; EC 2.7.1.11]
pnpA (CAR_c09420): polyribonucleotide nucleotidyltransferase [K00962; EC 2.7.7.8]
eno (CAR_c04040): enolase 1/2/3 [K01689; EC 4.2.1.11]
rho (CAR_c02980): transcription termination factor Rho [K03628]
yocI (CAR_c07900): ATP-dependent DNA helicase RecQ [K03654; EC 5.6.2.4]
recQ (CAR_c10250): ATP-dependent DNA helicase RecQ [K03654; EC 5.6.2.4]
dnaK (CAR_c10980): molecular chaperone DnaK [K04043]
groEL (CAR_c17970): chaperonin GroEL [K04077; EC 5.6.1.7]
cshA (CAR_c03040): ATP-dependent RNA helicase DeaD [K05592; EC 5.6.2.7]
deaD (CAR_c18950): ATP-dependent RNA helicase DeaD [K05592; EC 5.6.2.7]
rhlE (CAR_c04470): ATP-dependent RNA helicase RhlE [K11927; EC 5.6.2.7]
rnr (CAR_c04120): ribonuclease R [K12573; EC 3.1.13.1]
CAR_c04800: ribonuclease J [K12574; EC 3.1.-.-]
rnjA (CAR_c08790): ribonuclease J [K12574; EC 3.1.-.-]
rnjB (CAR_c09460): ribonuclease J [K12574; EC 3.1.-.-]
ymdA (CAR_c06860): ribonucrease Y [K18682; EC 3.1.-.-]
